Organism: Citrus clementina
Source: MapMan bin assignment (PLAZA 5.0)

ERF1-eRF3 aberrant detection complex (4):
- Ciclev10015328m.g
- LOC18035577 (eukaryotic peptide chain release factor subunit 1-3)
- LOC18051536 (eukaryotic peptide chain release factor subunit 1-3)
- LOC18056141 (eukaryotic peptide chain release factor GTP-binding subunit ERF3A)

SMG1C kinase complex (3):
- LOC18050150 (protein SMG9)
- LOC18035476 (uncharacterized LOC18035476)
- LOC18034390 (uncharacterized LOC18034390)

Effector (1):
- Ciclev10033615m.g

Co-effector (1):
LOC18048668

Co-effector (5):
Ciclev10023375m.g, Ciclev10024086m.g, Ciclev10024224m.g, LOC18041340, LOC18049163

Effector (1):
- LOC18050789 (protein SMG7)

MapMan bin: Protein biosynthesis > mRNA quality control > NMD Nonsense-Mediated Decay
Identifier: 17.3.2
Parent bin: Protein biosynthesis > mRNA quality control
Child terms with annotated genes: Protein biosynthesis > mRNA quality control > NMD Nonsense-Mediated Decay > eRF1-eRF3 aberrant mRNA detection complex (4); Protein biosynthesis > mRNA quality control > NMD Nonsense-Mediated Decay > SMG1C protein kinase complex (3); Protein biosynthesis > mRNA quality control > NMD Nonsense-Mediated Decay > effector protein (UPF1) (1); Protein biosynthesis > mRNA quality control > NMD Nonsense-Mediated Decay > co-effector protein (UPF2) (1); Protein biosynthesis > mRNA quality control > NMD Nonsense-Mediated Decay > co-effector protein (UPF3) (5); Protein biosynthesis > mRNA quality control > NMD Nonsense-Mediated Decay > effector protein (SMG7) (1)
